Nitrogen metabolism - Corynebacterium atypicum
KEGG pathway cax00910
Organism: Corynebacterium atypicum (Prokaryotes > Bacteria > Actinomycetota > Corynebacterium)
Genes are placed on KEGG's reference pathway by orthology. The organism may not use every step.
Class: Metabolism > Energy metabolism

The biological process of the nitrogen cycle is a complex interplay among different microorganisms catalyzing different reactions, where nitrogen is found in various oxidation states ranging from +5 in nitrate to -3 in ammonia. The core nitrogen cycle involves four reduction pathways and two oxidation pathways. Nitrogen fixation is the process of reducing atmospheric molecular nitrogen to ammonia, a biologically useful reduced form incorporated into amino acids and other vital compounds. The ability of fixing atmospheric nitrogen by the nitrogenase enzyme complex is present in restricted prokaryotes (diazotrophs). The other reduction pathways are assimilatory nitrate reduction and dissimilatory nitrate reduction both for conversion to ammonia, and denitrification. Denitrification is a respiration in which nitrate or nitrite is reduced as a terminal electron acceptor under low oxygen or anoxic conditions, producing gaseous nitrogen compounds (N2, NO and N2O) to the atmosphere. The two oxidation pathways are nitrification and anaerobic ammonium oxidation (anammox). Nitrification is the oxidation of ammonia (NH3) with oxygen into nitrite followed by the oxidation of nitrite into nitrate. The first step is performed by ammonia-oxidizing microorganisms (e.g., Nitrosomonas and Nitrosococcus) and the second step by nitrite-oxidizing microorganisms (e.g., Nitrobacter). Anammox is a biochemical process of oxidizing ammonium (NH4+) into dinitrogen gas (N2) using nitrite as an electron acceptor. It occurs in the anammoxosome, a membrane bound compartment inside the cytoplasm, of anammox bacteria (e.g., Planctomycetes).

Reactions
Nitrite => Nitric oxide. Nitric oxide + H2O + Ferricytochrome c <=> Nitrite + Ferrocytochrome c + H+ (R00783, EC 1.7.2.1). Catalysed by nitrite reductase (NO-forming): CATYP_10065.
Nitrite => Nitric oxide. Nitric oxide + H2O + Oxidized azurin <=> Nitrite + Reduced azurin + H+ (R00785, EC 1.7.2.1). Catalysed by nitrite reductase (NO-forming): CATYP_10065.
Nitrate <=> Nitrite. Nitrite + Acceptor + H2O <=> Nitrate + Reduced acceptor (R00798, EC 1.7.99.-). Catalysed by nitrate reductase / nitrite oxidoreductase, beta subunit: narY (CATYP_06570); nitrate reductase gamma subunit: CATYP_06580.
Nitrate => Nitrite. Nitrate + Hydroquinone <=> Nitrite + Quinone + H2O (R09497, EC 1.7.5.1). Catalysed by nitrate reductase / nitrite oxidoreductase, beta subunit: narY; nitrate reductase gamma subunit: CATYP_06580.
Ammonia => L-Glutamine. ATP + L-Glutamate + Ammonia <=> ADP + Orthophosphate + L-Glutamine (R00253, EC 6.3.1.2). Catalysed by glutamine synthetase: CATYP_07560, CATYP_07610.
L-Glutamate <=> Ammonia. L-Glutamate + NADP+ + H2O <=> 2-Oxoglutarate + Ammonia + NADPH + H+ (R00248, EC 1.4.1.4). Catalysed by glutamate dehydrogenase (NADP+): CATYP_03830.
CO2 => HCO3-. HCO3- + H+ <=> CO2 + H2O (R10092, EC 4.2.1.1). Catalysed by carbonic anhydrase: CATYP_09005.
